Organism: Sphingomonas baiyangensis. Proteins placed by automatic annotation (unreviewed entries).

Sub-pathway: (R)-pantoate from 3-methyl-2-oxobutanoate
Step 1 of 2: 3-methyl-2-oxobutanoate hydroxymethyltransferase (EC 2.1.2.11). Genes: panB (FBR43_04910, A0A4U1L0B7)
  (6R)-5,10-methylene-5,6,7,8-tetrahydrofolate + 3-methyl-2-oxobutanoate + H2O = 2-dehydropantoate + (6S)-5,6,7,8-tetrahydrofolate [RHEA:11824]
Step 2 of 2: 2-dehydropantoate 2-reductase (EC 1.1.1.169). Genes: FBR43_07720 (A0A4U1L1F9), FBR43_12995 (A0A4U1L5M6)
  (R)-pantoate + NADP(+) = 2-dehydropantoate + NADPH + H(+) [RHEA:16233]

Sub-pathway: (R)-pantothenate from (R)-pantoate and beta-alanine
Step 1 of 1: pantoate--beta-alanine ligase (AMP-forming) (EC 6.3.2.1). Genes: panC (FBR43_06450, A0A4U1L1H7)
  (R)-pantoate + beta-alanine + ATP = (R)-pantothenate + AMP + diphosphate + H(+) [RHEA:10912]

Pathway: (R)-pantothenate biosynthesis (cofactor biosynthesis) in Sphingomonas baiyangensis.
